# Pantothenate and CoA biosynthesis - Rhipicephalus sanguineus (brown dog tick)
KEGG pathway rsan00770
Organism: Rhipicephalus sanguineus (brown dog tick) (Eukaryotes > Animals > other Arthropods > Chelicerates)
The steps and any description are KEGG's general ones. This genome's genes are matched to them by orthology.
Class: Metabolism > Metabolism of cofactors and vitamins

Coenzyme A biosynthesis, pantothenate => CoA (module M00120, complete in this genome):
1) Pantothenate => D-4'-Phosphopantothenate. ATP + Pantothenate <=> ADP + D-4'-Phosphopantothenate (R03018, EC 2.7.1.33). Catalysed by type II pantothenate kinase: fbl (119379056).
2) D-4'-Phosphopantothenate => (R)-4'-Phosphopantothenoyl-L-cysteine. ATP + D-4'-Phosphopantothenate + L-Cysteine <=> AMP + Diphosphate + (R)-4'-Phosphopantothenoyl-L-cysteine (R04230, EC 6.3.2.51). Catalysed by phosphopantothenate---cysteine ligase (ATP): 119378203, 119393578.
3) (R)-4'-Phosphopantothenoyl-L-cysteine => Pantetheine 4'-phosphate. (R)-4'-Phosphopantothenoyl-L-cysteine <=> Pantetheine 4'-phosphate + CO2 (R03269, EC 4.1.1.36). Catalysed by phosphopantothenoylcysteine decarboxylase: Ppcdc (119405152).
4) Pantetheine 4'-phosphate <=> Dephospho-CoA. ATP + Pantetheine 4'-phosphate <=> Diphosphate + Dephospho-CoA (R03035, EC 2.7.7.3). Catalysed by phosphopantetheine adenylyltransferase / dephospho-CoA kinase: Ppat-Dpck (119387972).
5) Dephospho-CoA => CoA. ATP + Dephospho-CoA <=> ADP + CoA (R00130, EC 2.7.1.24). Catalysed by phosphopantetheine adenylyltransferase / dephospho-CoA kinase: Ppat-Dpck.

Pyrimidine degradation, uracil => beta-alanine, thymine => 3-aminoisobutanoate (module M00046, complete in this genome):
1) Uracil <=> 5,6-Dihydrouracil. 5,6-Dihydrouracil + NADP+ <=> Uracil + NADPH + H+ (R00978, EC 1.3.1.2). Catalysed by dihydropyrimidine dehydrogenase (NADP+): su(r) (119404573).
2) 5,6-Dihydrouracil => 3-Ureidopropionate. 5,6-Dihydrouracil + H2O <=> 3-Ureidopropionate (R02269, EC 3.5.2.2). Catalysed by dihydropyrimidinase: CRMP (119404727), 125756116.
3) 3-Ureidopropionate => beta-Alanine. 3-Ureidopropionate + H2O <=> beta-Alanine + CO2 + Ammonia (R00905, EC 3.5.1.6). Catalysed by beta-ureidopropionase: 119390315.
4) New starting compound: Thymine => (R)-5,6-Dihydrothymine. (R)-5,6-Dihydrothymine + NADP+ <=> Thymine + NADPH + H+ (R01415, EC 1.3.1.2). Catalysed by dihydropyrimidine dehydrogenase (NADP+): su(r).
5) (R)-5,6-Dihydrothymine => (R)-3-Ureidoisobutyrate. (R)-5,6-Dihydrothymine + H2O <=> (R)-3-Ureidoisobutyrate (R03055, EC 3.5.2.2). Catalysed by dihydropyrimidinase: CRMP, 125756116.
6) (R)-3-Ureidoisobutyrate => (R)-3-Amino-2-methylpropanoate. (R)-3-Ureidoisobutyrate + H2O <=> (R)-3-Amino-2-methylpropanoate + CO2 + Ammonia (R04666, EC 3.5.1.6). Catalysed by beta-ureidopropionase: 119390315.

Further reactions:
  L-Valine <=> 3-Methyl-2-oxobutanoic acid. L-Valine + 2-Oxoglutarate <=> 3-Methyl-2-oxobutanoic acid + L-Glutamate (R01214, EC 2.6.1.42). Catalysed by branched-chain amino acid aminotransferase: Bcat (119383097).
  3-Aminopropanal => beta-Alanine. 3-Aminopropanal + NAD+ + H2O <=> beta-Alanine + NADH + H+ (R00904, EC 1.2.1.3). Catalysed by aldehyde dehydrogenase (NAD+): 119376462, 119388345, 119403482, 119405098.
  Pantetheine 4'-phosphate <=> Dephospho-CoA. Dephospho-CoA + H2O <=> Pantetheine 4'-phosphate + AMP (R03036, EC 3.6.1.9). Catalysed by ectonucleotide pyrophosphatase/phosphodiesterase family member 1/3: 119406902.
  CoA + Apo-[acyl-carrier protein] => Acyl-carrier protein + Adenosine 3',5'-bisphosphate. CoA + Apo-[acyl-carrier protein] <=> Adenosine 3',5'-bisphosphate + Acyl-carrier protein (R01625, EC 2.7.8.-). Catalysed by 4'-phosphopantetheinyl transferase: 119382971.
  Pantetheine => Pantetheine 4'-phosphate. ATP + Pantetheine <=> ADP + Pantetheine 4'-phosphate (R02971, EC 2.7.1.33). Catalysed by type II pantothenate kinase: fbl.
  N-((R)-Pantothenoyl)-L-cysteine => (R)-4'-Phosphopantothenoyl-L-cysteine. ATP + N-((R)-Pantothenoyl)-L-cysteine <=> ADP + (R)-4'-Phosphopantothenoyl-L-cysteine (R04391, EC 2.7.1.33). Catalysed by type II pantothenate kinase: fbl.

Modules complete in this genome:
  Pyrimidine degradation, uracil => beta-alanine, thymine => 3-aminoisobutanoate (M00046)
  Coenzyme A biosynthesis, pantothenate => CoA (M00120)
